XMP biosynthesis via de novo pathway in Mucisphaera calidilacus

Class: Purine metabolism. Proteins placed by automatic annotation (unreviewed entries).

Sub-pathway: XMP from IMP
Step 1 of 1: IMP dehydrogenase (EC 1.1.1.205). Genes: guaB (Pan265_23310, A0A518BZR7)
  IMP + NAD(+) + H2O = XMP + NADH + H(+) [RHEA:11708]
